Organism: Thermoleptolyngbya sichuanensis A183. Proteins placed by automatic annotation (unreviewed entries).

Sub-pathway: protoheme from protoporphyrin-IX
Step 1 of 1: protoporphyrin ferrochelatase (EC 4.98.1.1); coproporphyrin ferrochelatase (EC 4.99.1.9). Genes: hemH (HPC62_19580, A0A6M8BAJ5)
  heme b + 2 H(+) = protoporphyrin IX + Fe(2+) [RHEA:22584]
  Fe-coproporphyrin III + 2 H(+) = coproporphyrin III + Fe(2+) [RHEA:49572]

Pathway: protoheme biosynthesis (porphyrin-containing compound metabolism) in Thermoleptolyngbya sichuanensis A183.
